Pathway: C5-Branched dibasic acid metabolism - Pseudomonas alvandae SWRI17
KEGG pathway palv00660
Organism: Pseudomonas alvandae SWRI17 (Prokaryotes > Bacteria > other Gammaproteobacteria > Pseudomonas)
The steps and any description are KEGG's general ones. This genome's genes are matched to them by orthology.
Class: Metabolism > Carbohydrate metabolism

Isoleucine biosynthesis, pyruvate => 2-oxobutanoate (module M00535, partly present)
1. Pyruvate => (R)-2-Methylmalate. Reaction R07399. No gene is listed for this step.
2. (R)-2-Methylmalate <=> 2-Methylmaleate. (R)-2-Methylmalate <=> 2-Methylmaleate + H2O (R03896, EC 4.2.1.35). Catalysed by 3-isopropylmalate/(R)-2-methylmalate dehydratase large subunit: leuC (KSS97_16460), leuC (KSS97_19845); 3-isopropylmalate/(R)-2-methylmalate dehydratase small subunit: leuD (KSS97_16465), leuD (KSS97_19840).
3. 2-Methylmaleate <=> D-erythro-3-Methylmalate. 2-Methylmaleate + H2O <=> D-erythro-3-Methylmalate (R03898, EC 4.2.1.35). Catalysed by 3-isopropylmalate/(R)-2-methylmalate dehydratase large subunit: leuC; 3-isopropylmalate/(R)-2-methylmalate dehydratase small subunit: leuD.
4. D-erythro-3-Methylmalate <=> 2-Oxobutanoate. 2-Oxobutanoate + CO2 + NADH + H+ <=> D-erythro-3-Methylmalate + NAD+ (R00994, EC 1.1.1.85). Catalysed by 3-isopropylmalate dehydrogenase: leuB (KSS97_19830).

Further reactions
- Pyruvate => (S)-2-Acetolactate. (S)-2-Acetolactate + CO2 <=> 2 Pyruvate (R00226, EC 2.2.1.6). Catalysed by acetolactate synthase I/II/III large subunit: KSS97_06745, KSS97_16765, KSS97_24565; acetolactate synthase I/III small subunit: ilvN (KSS97_24560).
- Itaconate <=> Itaconyl-CoA. ATP + Itaconate + CoA <=> ADP + Orthophosphate + Itaconyl-CoA (R02404, EC 6.2.1.5). Catalysed by succinyl-CoA synthetase alpha subunit: sucD (KSS97_08635); succinyl-CoA synthetase beta subunit: sucC (KSS97_08630).

Compounds on the reference map, across all species
Pyruvate; Acetyl-CoA; L-Glutamate; 2-Oxoglutarate; Acetate; Glyoxylate; Propanoyl-CoA; 2-Oxobutanoate; cis-Aconitate; Itaconate; Itaconyl-CoA; 4-Methylene-L-glutamate; (R)-Acetoin; (3S)-Citramalyl-CoA; 4-Methylene-L-glutamine; Mesaconate; 2-Methylmaleate; trans-Aconitate; (R)-2-Methylmalate; (S)-2-Methylmalate; 2-Hydroxyglutarate; Propanoyl phosphate; L-threo-3-Methylaspartate; (S)-2-Acetolactate; L-erythro-3-Methylmalyl-CoA; 2-Methylfumaryl-CoA; L-threo-3-Methylmalate; Methyloxaloacetate; D-threo-3-Methylmalate; D-erythro-3-Methylmalate; Parapyruvate; 4-Hydroxy-4-methylglutamate; 4-Methylene-2-oxoglutarate; 4-Methyl-L-glutamate; 2-Hydroxyparaconate

Related pathways
- Glycolysis / Gluconeogenesis; Citrate cycle (TCA cycle); Alanine, aspartate and glutamate metabolism; Valine, leucine and isoleucine biosynthesis; Pyruvate metabolism; Propanoate metabolism; Nicotinate and nicotinamide metabolism
